A KEGG organism pathway
Organism: Oryctolagus cuniculus (rabbit) (Eukaryotes > Animals > Mammals > Lagomorpha)
Projected from a reference pathway through KEGG orthologs, so not all of it need apply to this organism.

Genes
IDE (100341888): insulin-degrading enzyme isoform X1 [K01408; EC 3.4.24.56]
NECTIN1 (100341399): nectin-1 [K06081]
ITGA5 (100009172): integrin subunit alpha 5 [K06484]
ITGB3 (100008735): integrin subunit beta 3 [K06493]
NECTIN2 (100357545): nectin-2 isoform X1 [K06531]
IGF2R (100009573): insulin like growth factor 2 receptor [K06564]
PILRA (100340313): paired immunoglobulin-like type 2 receptor [K15411]
103348620: paired immunoglobulin-like type 2 receptor [K15411]

This pathway is Virion - Herpesvirus - Oryctolagus cuniculus (rabbit).
KEGG pathway ocu03266
Class: Genetic Information Processing > Information processing in viruses
